EMBL GEMs Endozoicomonas numazuensis DSM 25634: Glycine, serine, alanine, and threonine metabolism
Organism: Endozoicomonas numazuensis DSM 25634
4 reactions and 4 genes.
The model file names no subsystems; reactions are grouped by the subsystem or pathway that their identifiers have in BiGG, VMH, KEGG or MetaCyc, so a group may be only a fragment of its pathway.

reaction | equation | compartment | EC | gene rule | PMID
Glycine C acetyltransferase  irreversible | L-2-Amino-3-oxobutanoate + CoA -> Acetyl-CoA + Glycine | cytosol | 2.3.1.37 | WP_034834063.1 | -
HSDx | L-Homoserine + NAD+ <-> L-Aspartate 4-semialdehyde + H+ + NADH | cytosol | 1.1.1.3 | WP_034835072.1 | -
L-allo-Threonine Aldolase | L-Allo-threonine -> Acetaldehyde + Glycine | cytosol | 4.1.2.5 | WP_034832126.1 or WP_034839082.1 | -
Threonine aldolase | L-Threonine -> Acetaldehyde + Glycine | cytosol | 4.1.2.5 | WP_034832126.1 or WP_034839082.1 | -